IMP biosynthesis via de novo pathway in Leucothrix arctica

Class: Purine metabolism. Proteins placed by automatic annotation (unreviewed entries).

Sub-pathway: 5-amino-1-(5-phospho-D-ribosyl)imidazole from N(2)-formyl-N(1)-(5-phospho-D-ribosyl)glycinamide
Step 1 of 2: phosphoribosylformylglycinamidine synthase (EC 6.3.5.3). Genes: purL (DKT75_02765, A0A317CJL8)
  N(2)-formyl-N(1)-(5-phospho-beta-D-ribosyl)glycinamide + L-glutamine + ATP + H2O = 2-formamido-N(1)-(5-O-phospho-beta-D-ribosyl)acetamidine + L-glutamate + ADP + phosphate + H(+) [RHEA:17129]

Sub-pathway: 5-amino-1-(5-phospho-D-ribosyl)imidazole-4-carboxylate from 5-amino-1-(5-phospho-D-ribosyl)imidazole (N5-CAIR route)
Step 1 of 2: 5-(carboxyamino)imidazole ribonucleotide synthase (EC 6.3.4.18). Genes: purK (DKT75_15925, A0A317C8Y8)
  5-amino-1-(5-phospho-beta-D-ribosyl)imidazole + hydrogencarbonate + ATP = 5-carboxyamino-1-(5-phospho-D-ribosyl)imidazole + ADP + phosphate + 2 H(+) [RHEA:19317]
Step 2 of 2: 5-(carboxyamino)imidazole ribonucleotide mutase (EC 5.4.99.18). Genes: purE (DKT75_15920, A0A317C8V0)
  5-carboxyamino-1-(5-phospho-D-ribosyl)imidazole + H(+) = 5-amino-1-(5-phospho-D-ribosyl)imidazole-4-carboxylate [RHEA:13193]

Sub-pathway: 5-amino-1-(5-phospho-D-ribosyl)imidazole-4-carboxamide from 5-amino-1-(5-phospho-D-ribosyl)imidazole-4-carboxylate
Step 1 of 2: phosphoribosylaminoimidazolesuccinocarboxamide synthase (EC 6.3.2.6). Genes: purC (DKT75_15915, A0A317C8F8)
  5-amino-1-(5-phospho-D-ribosyl)imidazole-4-carboxylate + L-aspartate + ATP = (2S)-2-[5-amino-1-(5-phospho-beta-D-ribosyl)imidazole-4-carboxamido]succinate + ADP + phosphate + 2 H(+) [RHEA:22628]
Step 2 of 2: adenylosuccinate lyase (EC 4.3.2.2). Genes: DKT75_02055 (A0A317CKV3)
  (2S)-2-[5-amino-1-(5-phospho-beta-D-ribosyl)imidazole-4-carboxamido]succinate = 5-amino-1-(5-phospho-beta-D-ribosyl)imidazole-4-carboxamide + fumarate [RHEA:23920]
  N(6)-(1,2-dicarboxyethyl)-AMP = fumarate + AMP [RHEA:16853]

Sub-pathway: IMP from 5-formamido-1-(5-phospho-D-ribosyl)imidazole-4-carboxamide
Step 1 of 1: IMP cyclohydrolase (EC 3.5.4.10); phosphoribosylaminoimidazolecarboxamide formyltransferase (EC 2.1.2.3). Genes: purH (DKT75_11425, A0A317CCY7)
  IMP + H2O = 5-formamido-1-(5-phospho-D-ribosyl)imidazole-4-carboxamide [RHEA:18445]
  (6R)-10-formyltetrahydrofolate + 5-amino-1-(5-phospho-beta-D-ribosyl)imidazole-4-carboxamide = 5-formamido-1-(5-phospho-D-ribosyl)imidazole-4-carboxamide + (6S)-5,6,7,8-tetrahydrofolate [RHEA:22192]

Sub-pathway: N(1)-(5-phospho-D-ribosyl)glycinamide from 5-phospho-alpha-D-ribose 1-diphosphate
Step 1 of 2: amidophosphoribosyltransferase (EC 2.4.2.14). Genes: purF (DKT75_08810, A0A317CDS8)
  5-phospho-beta-D-ribosylamine + L-glutamate + diphosphate = 5-phospho-alpha-D-ribose 1-diphosphate + L-glutamine + H2O [RHEA:14905]
Step 2 of 2: phosphoribosylamine--glycine ligase (EC 6.3.4.13). Genes: purD (DKT75_02910, A0A317CMT9)
  5-phospho-beta-D-ribosylamine + glycine + ATP = N(1)-(5-phospho-beta-D-ribosyl)glycinamide + ADP + phosphate + H(+) [RHEA:17453]

Sub-pathway: formate from 10-formyl-5,6,7,8-tetrahydrofolate
Step 1 of 1: formyltetrahydrofolate deformylase (EC 3.5.1.10). Genes: purU (DKT75_03250, A0A317CQA3)
  (6R)-10-formyltetrahydrofolate + H2O = (6S)-5,6,7,8-tetrahydrofolate + formate + H(+) [RHEA:19833]
